MapMan bin: Protein translocation > nucleus > nucleocytoplasmic transport > cargo receptor activities > export karyopherin (XPO2)
Species: Gossypium hirsutum
Database: MapMan bin assignment (PLAZA 5.0)
Identifier: 23.5.1.2.10
Parent bin: Protein translocation > nucleus > nucleocytoplasmic transport > cargo receptor activities

Genes assigned to this bin (2):
- Gohir.D07G142200
- Gohir.A07G137000
